MapMan bin: RNA biosynthesis > RNA polymerase II-dependent transcription > transcription initiation > TFIIf basal transcription factor heterodimer > subunit alpha
Species: Saccharum spontaneum
Database: MapMan bin assignment (PLAZA 5.0)
Identifier: 15.3.3.4.1
Parent bin: RNA biosynthesis > RNA polymerase II-dependent transcription > transcription initiation > TFIIf basal transcription factor heterodimer

Genes assigned to this bin (6):
- Sspon.01G0037350-1B
- Sspon.02G0058470-1D
- Sspon.01G0051440-2D
- Sspon.01G0051440-1C
- Sspon.01G0037350-2C
- Sspon.06G0008930-1A
